Organism: Brassica napus
Source: MapMan bin assignment (PLAZA 5.0)

Acetic acid biosynthesis (16):
C05p22980, A09p41020, A06p27400, A10p12280, C08p22110, C06p31450, A08p28010, A07p28080, C02p00220, C09p45490, A06p19640, A07p42690, C06p51280, BNapus_Darmor_BZH_scaffold_167p00210, C09p74630, C08p22920

Lactic acid (3):
A01p20100, C01p25250, C07p48690

MapMan bin: Carbohydrate metabolism > fermentation
Identifier: 3.11
Parent bin: Carbohydrate metabolism
Child terms with annotated genes: Carbohydrate metabolism > fermentation > acetic acid biosynthesis (16); Carbohydrate metabolism > fermentation > lactic acid fermentation (3)
